Lysine metabolism in Dialister invisus DSM 15470
Subsystem of AGORA2 Dialister invisus DSM 15470, a genome-scale metabolic model of Dialister invisus DSM 15470, version 2.01. It holds 9 reactions and 8 genes.

1. 4-hydroxy-tetrahydrodipicolinate synthase
   L-Aspartate 4-semialdehyde + Pyruvate <=> 4-hydroxy-tetrahydrodipicolinate + H2O + H+  (cytosol)
   Genes: 592028.3.209.peg

2. 4-hydroxy-tetrahydrodipicolinate reductase
   4-hydroxy-tetrahydrodipicolinate + H+ + NADH <=> H2O + NAD+ + 2,3,4,5-Tetrahydrodipicolinate  (cytosol)
   Genes: 592028.3.211.peg

3. L,L-diaminopimelate aminotransferase, EC 2.6.1.83
   LL-2,6-Diaminoheptanedioate + 2-Oxoglutarate <=> L-glutamate + H2O + H+ + 2,3,4,5-Tetrahydrodipicolinate  (cytosol)
   Genes: g.2571.peg.1770

4. Dihydrodipicolinate reductase (NADPH), reversible, EC 1.3.1.26
   2,3-Dihydrodipicolinate + H+ + NADPH <=> NADP+ + 2,3,4,5-Tetrahydrodipicolinate  (cytosol)

5. Lysine biosynthesis AAA pathway 2/AcetylCoA to Lysine
   N2-Acetyl-L-aminoadipyl-delta-phosphate + NADPH => N2-Acetyl-L-aminoadipate semialdehyde + NADP+ + phosphate  (cytosol)
   Genes: g.2571.peg.1660

6. N-acetyl-L,L-diaminopimelate deacetylase, EC 3.5.1.47
   H2O + N6-Acetyl-LL-2,6-diaminoheptanedioate <=> LL-2,6-Diaminoheptanedioate + Acetate  (cytosol)
   Genes: 592028.3.207_17.peg

7. diaminopimelate epimerase, EC 5.1.1.7
   LL-2,6-Diaminoheptanedioate <=> meso-2,6-Diaminoheptanedioate  (cytosol)
   Genes: 592028.3.748.peg

8. diaminopimelate decarboxylase, EC 4.1.1.20
   meso-2,6-Diaminoheptanedioate + H+ => CO2 + L-lysine  (cytosol)
   Genes: g.2571.peg.1479

9. L-2-Amino-6-oxopimelate conversion to 2,3,4,5-Tetrahydrodipicolinate (spontaneous)
   L-2-Amino-6-oxopimelate => H2O + H+ + 2,3,4,5-Tetrahydrodipicolinate  (cytosol)
   Genes: 592028.3.31_12.peg